Pathway: Purine metabolism - Ferroglobus placidus
KEGG pathway fpl00230
Organism: Ferroglobus placidus (Prokaryotes > Archaea > Methanobacteriota > Ferroglobus)
Genes are placed on KEGG's reference pathway by orthology. The organism may not use every step.
Class: Metabolism > Nucleotide metabolism

Adenine ribonucleotide biosynthesis, IMP => ADP,ATP (module M00049, complete in this genome)
1. IMP => N6-(1,2-Dicarboxyethyl)-AMP. GTP + IMP + L-Aspartate <=> GDP + Orthophosphate + N6-(1,2-Dicarboxyethyl)-AMP (R01135, EC 6.3.4.4). Catalysed by adenylosuccinate synthase: Ferp_0385.
2. N6-(1,2-Dicarboxyethyl)-AMP => AMP. N6-(1,2-Dicarboxyethyl)-AMP <=> Fumarate + AMP (R01083, EC 4.3.2.2). Catalysed by adenylosuccinate lyase: Ferp_2440.
3. AMP <=> ADP. ATP + AMP <=> 2 ADP (R00127, EC 2.7.4.3). Catalysed by adenylate kinase: Ferp_1104; adenylate kinase: Ferp_1629.
4. ADP <=> ATP. ATP + NDP <=> ADP + Nucleoside triphosphate (R00331, EC 2.7.4.6). Catalysed by nucleoside-diphosphate kinase: Ferp_0618.

De novo purine biosynthesis, PRPP + glutamine => IMP (module M00048, partly present)
1. 5-Phospho-alpha-D-ribose 1-diphosphate + L-Glutamine => 5-Phosphoribosylamine. 5-Phosphoribosylamine + Diphosphate + L-Glutamate <=> L-Glutamine + 5-Phospho-alpha-D-ribose 1-diphosphate + H2O (R01072, EC 2.4.2.14). Catalysed by amidophosphoribosyltransferase: Ferp_1844.
2. 5-Phosphoribosylamine => 5'-Phosphoribosylglycinamide. ATP + 5-Phosphoribosylamine + Glycine <=> ADP + Orthophosphate + 5'-Phosphoribosylglycinamide (R04144, EC 6.3.4.13). Catalysed by phosphoribosylamine---glycine ligase: Ferp_1014.
3. 5'-Phosphoribosylglycinamide => 5'-Phosphoribosyl-N-formylglycinamide. Reaction R04325 or R06974. No gene is listed for this step.
4. 5'-Phosphoribosyl-N-formylglycinamide => 2-(Formamido)-N1-(5'-phosphoribosyl)acetamidine. ATP + 5'-Phosphoribosyl-N-formylglycinamide + L-Glutamine + H2O <=> ADP + Orthophosphate + 2-(Formamido)-N1-(5'-phosphoribosyl)acetamidine + L-Glutamate (R04463, EC 6.3.5.3). Catalysed by phosphoribosylformylglycinamidine synthase subunit PurS: Ferp_1508; phosphoribosylformylglycinamidine synthase subunit PurQ / glutaminase: Ferp_1510; phosphoribosylformylglycinamidine synthase subunit PurL: Ferp_1509.
5. 2-(Formamido)-N1-(5'-phosphoribosyl)acetamidine => Aminoimidazole ribotide. ATP + 2-(Formamido)-N1-(5'-phosphoribosyl)acetamidine <=> ADP + Orthophosphate + Aminoimidazole ribotide (R04208, EC 6.3.3.1). Catalysed by phosphoribosylformylglycinamidine cyclo-ligase: Ferp_2233.
6. Aminoimidazole ribotide => 5-Carboxyamino-1-(5-phospho-D-ribosyl)imidazole. Reaction R07404. No gene is listed for this step.
7. 5-Carboxyamino-1-(5-phospho-D-ribosyl)imidazole <=> 1-(5-Phospho-D-ribosyl)-5-amino-4-imidazolecarboxylate (R07405, EC 5.4.99.18). Catalysed by 5-(carboxyamino)imidazole ribonucleotide mutase: Ferp_0320.
8. 1-(5-Phospho-D-ribosyl)-5-amino-4-imidazolecarboxylate <=> 1-(5'-Phosphoribosyl)-5-amino-4-(N-succinocarboxamide)-imidazole. ATP + 1-(5-Phospho-D-ribosyl)-5-amino-4-imidazolecarboxylate + L-Aspartate <=> ADP + Orthophosphate + 1-(5'-Phosphoribosyl)-5-amino-4-(N-succinocarboxamide)-imidazole (R04591, EC 6.3.2.6). Catalysed by phosphoribosylaminoimidazole-succinocarboxamide synthase: Ferp_0319.
9. 1-(5'-Phosphoribosyl)-5-amino-4-(N-succinocarboxamide)-imidazole <=> 1-(5'-Phosphoribosyl)-5-amino-4-imidazolecarboxamide. 1-(5'-Phosphoribosyl)-5-amino-4-(N-succinocarboxamide)-imidazole <=> Fumarate + 1-(5'-Phosphoribosyl)-5-amino-4-imidazolecarboxamide (R04559, EC 4.3.2.2). Catalysed by adenylosuccinate lyase: Ferp_2440.
10. 1-(5'-Phosphoribosyl)-5-amino-4-imidazolecarboxamide => 1-(5'-Phosphoribosyl)-5-formamido-4-imidazolecarboxamide. Formate + ATP + 1-(5'-Phosphoribosyl)-5-amino-4-imidazolecarboxamide <=> ADP + Orthophosphate + 1-(5'-Phosphoribosyl)-5-formamido-4-imidazolecarboxamide (R06975, EC 6.3.4.23). Catalysed by 5-formaminoimidazole-4-carboxamide-1-(beta)-D-ribofuranosyl 5'-monophosphate synthetase: Ferp_0934, Ferp_1822.
11. 1-(5'-Phosphoribosyl)-5-formamido-4-imidazolecarboxamide <=> IMP. Reaction R01127. No gene is listed for this step.

Deoxyribonucleotide biosynthesis, ADP/GDP/CDP/UDP => dATP/dGTP/dCTP/dUTP (module M00053, partly present)
1. ADP => dADP. dADP + Thioredoxin disulfide + H2O <=> Thioredoxin + ADP (R02017, EC 1.17.4.1). Catalysed by ribonucleoside-diphosphate reductase alpha chain: Ferp_0995.
2. dADP <=> dATP. ATP + dADP <=> ADP + dATP (R01137, EC 2.7.4.6). Catalysed by nucleoside-diphosphate kinase: Ferp_0618.
3. New starting compound: GDP => dGDP. dGDP + Thioredoxin disulfide + H2O <=> GDP + Thioredoxin (R02019, EC 1.17.4.1). Catalysed by ribonucleoside-diphosphate reductase alpha chain: Ferp_0995.
4. dGDP <=> dGTP. ATP + dGDP <=> ADP + dGTP (R01857, EC 2.7.4.6). Catalysed by nucleoside-diphosphate kinase: Ferp_0618.
5. New starting compound: CDP => dCDP. dCDP + Thioredoxin disulfide + H2O <=> Thioredoxin + CDP (R02024, EC 1.17.4.1). Catalysed by ribonucleoside-diphosphate reductase alpha chain: Ferp_0995.
6. dCDP => dCTP. ATP + dCDP <=> ADP + dCTP (R02326, EC 2.7.4.6). Catalysed by nucleoside-diphosphate kinase: Ferp_0618.
7. New starting compound: UDP => dUDP. dUDP + Thioredoxin disulfide + H2O <=> Thioredoxin + UDP (R02018, EC 1.17.4.1). Catalysed by ribonucleoside-diphosphate reductase alpha chain: Ferp_0995.
8. dUDP => dUTP. ATP + dUDP <=> ADP + dUTP (R02331, EC 2.7.4.6). Catalysed by nucleoside-diphosphate kinase: Ferp_0618.

Guanine ribonucleotide biosynthesis, IMP => GDP,GTP (module M00050, partly present)
1. IMP => Xanthosine 5'-phosphate. Reaction R01130. No gene is listed for this step.
2. Xanthosine 5'-phosphate => GMP. ATP + Xanthosine 5'-phosphate + Ammonia <=> AMP + Diphosphate + GMP (R01230, EC 6.3.5.2). Catalysed by GMP synthase (glutamine-hydrolysing): Ferp_0382, Ferp_0806. Alternatively: ATP + Xanthosine 5'-phosphate + L-Glutamine + H2O <=> AMP + Diphosphate + GMP + L-Glutamate (R01231, EC 6.3.5.2). Catalysed by GMP synthase (glutamine-hydrolysing): Ferp_0382, Ferp_0806.
3. GMP <=> GDP. Reaction R00332. No gene is listed for this step.
4. GDP <=> GTP. ATP + GDP <=> ADP + GTP (R00330, EC 2.7.4.6). Catalysed by nucleoside-diphosphate kinase: Ferp_0618.

Further reactions
* IMP => Inosine. IMP + H2O <=> Inosine + Orthophosphate (R01126, EC 3.1.3.5). Catalysed by 5'/3'-nucleotidase: Ferp_0191.
* AMP => Adenosine. AMP + H2O <=> Adenosine + Orthophosphate (R00183, EC 3.1.3.5). Catalysed by 5'/3'-nucleotidase: Ferp_0191.
* GMP => Guanosine. GMP + H2O <=> Guanosine + Orthophosphate (R01227, EC 3.1.3.5). Catalysed by 5'/3'-nucleotidase: Ferp_0191.
* D-Ribose 5-phosphate => 5-Phospho-alpha-D-ribose 1-diphosphate. ATP + D-Ribose 5-phosphate <=> AMP + 5-Phospho-alpha-D-ribose 1-diphosphate (R01049, EC 2.7.6.1). Catalysed by ribose-phosphate pyrophosphokinase: Ferp_2008, Ferp_2510.
* 1-(5'-Phosphoribosyl)-5-amino-4-imidazolecarboxamide <=> 5-Amino-4-imidazolecarboxyamide. 1-(5'-Phosphoribosyl)-5-amino-4-imidazolecarboxamide + Diphosphate <=> 5-Amino-4-imidazolecarboxyamide + 5-Phospho-alpha-D-ribose 1-diphosphate (R04378, EC 2.4.2.7). Catalysed by adenine phosphoribosyltransferase: Ferp_2109.
* Adenine => Hypoxanthine. Adenine + H2O <=> Hypoxanthine + Ammonia (R01244, EC 3.5.4.2). Catalysed by adenine deaminase: Ferp_0095.
* dAMP <=> dADP. ATP + dAMP <=> ADP + dADP (R01547, EC 2.7.4.3). Catalysed by adenylate kinase: Ferp_1104; adenylate kinase: Ferp_1629.
* dAMP <=> Deoxyadenosine. dAMP + H2O <=> Deoxyadenosine + Orthophosphate (R02088, EC 3.1.3.5). Catalysed by 5'/3'-nucleotidase: Ferp_0191.
* AMP <=> Adenine. AMP + Diphosphate <=> Adenine + 5-Phospho-alpha-D-ribose 1-diphosphate (R00190, EC 2.4.2.7). Catalysed by adenine phosphoribosyltransferase: Ferp_2109.
* AMP => Adenine. AMP + Orthophosphate <=> Adenine + D-Ribose 1,5-bisphosphate (R10836, EC 2.4.2.57). Catalysed by AMP phosphorylase: Ferp_0811.
* Xanthosine 5'-phosphate => Xanthosine. Xanthosine 5'-phosphate + H2O <=> Xanthosine + Orthophosphate (R02719, EC 3.1.3.5). Catalysed by 5'/3'-nucleotidase: Ferp_0191.
* ADP => P1,P4-Bis(5'-adenosyl)tetraphosphate. ADP + ATP <=> Orthophosphate + P1,P4-Bis(5'-adenosyl)tetraphosphate (R00126, EC 2.7.7.53). Catalysed by ATP adenylyltransferase: Ferp_0691.
* ATP => ADP. ATP + H2O <=> ADP + Orthophosphate (R00086, EC 3.6.1.15). Catalysed by nucleoside-triphosphatase: Ferp_1308.
* ATP => 3',5'-Cyclic AMP. ATP <=> 3',5'-Cyclic AMP + Diphosphate (R00089, EC 4.6.1.1). Catalysed by adenylate cyclase, class 2: Ferp_1086.
* dGTP => dGMP. dGTP + H2O <=> dGMP + Diphosphate (R01855, EC 3.6.1.-). Catalysed by XTP/dITP diphosphohydrolase: Ferp_1277.
* dGMP <=> Deoxyguanosine. dGMP + H2O <=> Deoxyguanosine + Orthophosphate (R01968, EC 3.1.3.5). Catalysed by 5'/3'-nucleotidase: Ferp_0191.
* N6-Succino-2-amino-2'-deoxyadenylate => dZMP. N6-Succino-2-amino-2'-deoxyadenylate <=> dZMP + Fumarate (R12851, EC 4.3.2.2). Catalysed by adenylosuccinate lyase: Ferp_2440.
* dZDP => dZTP. dZDP + ATP <=> dZTP + ADP (R12853, EC 2.7.4.6). Catalysed by nucleoside-diphosphate kinase: Ferp_0618.
* GTP => 3',5'-Cyclic GMP. GTP <=> 3',5'-Cyclic GMP + Diphosphate (R00434, EC 4.6.1.1). Catalysed by adenylate cyclase, class 2: Ferp_1086.
* ITP => IDP. ITP + H2O <=> IDP + Orthophosphate (R00719, EC 3.6.1.73). Catalysed by inosine/xanthosine triphosphatase: Ferp_0998.
* IDP <=> ITP. ATP + IDP <=> ADP + ITP (R00722, EC 2.7.4.6). Catalysed by nucleoside-diphosphate kinase: Ferp_0618.
* ITP => IMP. ITP + H2O <=> IMP + Diphosphate (R00720, EC 3.6.1.66). Catalysed by XTP/dITP diphosphohydrolase: Ferp_1277.
* alpha-D-Ribose 1-phosphate <=> D-Ribose 5-phosphate (R01057, EC 5.4.2.2). Catalysed by phosphomannomutase / phosphoglucomutase: Ferp_0104.
* XTP => Xanthosine 5'-phosphate. XTP + H2O <=> Xanthosine 5'-phosphate + Diphosphate (R02720, EC 3.6.1.66). Catalysed by XTP/dITP diphosphohydrolase: Ferp_1277.
* dIDP <=> dITP. ATP + dIDP <=> ADP + dITP (R03530, EC 2.7.4.6). Catalysed by nucleoside-diphosphate kinase: Ferp_0618.
* dITP => 2'-Deoxyinosine 5'-phosphate. dITP + H2O <=> 2'-Deoxyinosine 5'-phosphate + Diphosphate (R03531, EC 3.6.1.66). Catalysed by XTP/dITP diphosphohydrolase: Ferp_1277.
* 3'-AMP => Adenosine. 3'-AMP + H2O <=> Adenosine + Orthophosphate (R01562, EC 3.1.3.6). Catalysed by 5'/3'-nucleotidase: Ferp_0191.
* Guanosine 3'-phosphate => Guanosine. Guanosine 3'-phosphate + H2O <=> Guanosine + Orthophosphate (R02148, EC 3.1.3.6). Catalysed by 5'/3'-nucleotidase: Ferp_0191.
* Sulfate => Adenylyl sulfate. ATP + Sulfate <=> Diphosphate + Adenylyl sulfate (R00529, EC 2.7.7.4). Catalysed by sulfate adenylyltransferase: Ferp_2216, Ferp_2432.
* Adenylyl sulfate => 3'-Phosphoadenylyl sulfate. ATP + Adenylyl sulfate <=> ADP + 3'-Phosphoadenylyl sulfate (R00509, EC 2.7.1.25). Catalysed by adenylylsulfate kinase: Ferp_2429.
* Adenylyl sulfate => P1,P4-Bis(5'-adenosyl)tetraphosphate. Adenylyl sulfate + ATP <=> Sulfate + P1,P4-Bis(5'-adenosyl)tetraphosphate (R01618, EC 2.7.7.53). Catalysed by ATP adenylyltransferase: Ferp_0691.

Modules complete in this genome
* Adenine ribonucleotide biosynthesis, IMP => ADP,ATP (M00049)
* PRPP biosynthesis, ribose-5P => PRPP (M00005)
* Pentose bisphosphate pathway (nucleoside degradation), archaea, nucleoside/NMP => 3-PGA/glycerone phosphate (M00968)
